# Purine metabolism - Methanococcoides mangrovi FTZ1
KEGG pathway mmap00230
Organism: Methanococcoides mangrovi FTZ1
Derived from the reference map by orthology, which does not show that the pathway is active here.
Only part of this genome's gene assignments is listed here.
Class: Metabolism > Nucleotide metabolism

Reactions:
  5'-Phosphoribosyl-N-formylglycinamide => 2-(Formamido)-N1-(5'-phosphoribosyl)acetamidine. ATP + 5'-Phosphoribosyl-N-formylglycinamide + L-Glutamine + H2O <=> ADP + Orthophosphate + 2-(Formamido)-N1-(5'-phosphoribosyl)acetamidine + L-Glutamate (R04463, EC 6.3.5.3). Catalysed by phosphoribosylformylglycinamidine synthase subunit PurL: purL (ACR3I3_01600).
  2-(Formamido)-N1-(5'-phosphoribosyl)acetamidine => Aminoimidazole ribotide. ATP + 2-(Formamido)-N1-(5'-phosphoribosyl)acetamidine <=> ADP + Orthophosphate + Aminoimidazole ribotide (R04208, EC 6.3.3.1). Catalysed by phosphoribosylformylglycinamidine cyclo-ligase: purM (ACR3I3_01895).
  1-(5'-Phosphoribosyl)-5-amino-4-imidazolecarboxamide <=> 5-Amino-4-imidazolecarboxyamide. 1-(5'-Phosphoribosyl)-5-amino-4-imidazolecarboxamide + Diphosphate <=> 5-Amino-4-imidazolecarboxyamide + 5-Phospho-alpha-D-ribose 1-diphosphate (R04378, EC 2.4.2.7). Catalysed by adenine phosphoribosyltransferase: hpt (ACR3I3_04350).
  AMP <=> Adenine. AMP + Diphosphate <=> Adenine + 5-Phospho-alpha-D-ribose 1-diphosphate (R00190, EC 2.4.2.7). Catalysed by adenine phosphoribosyltransferase: hpt.
  Sulfate => Adenylyl sulfate. ATP + Sulfate <=> Diphosphate + Adenylyl sulfate (R00529, EC 2.7.7.4). Catalysed by sulfate adenylyltransferase subunit 2: cysD (ACR3I3_11815).
